Glutathione metabolism in Chitinophaga barathri

Class: Sulfur metabolism. Proteins placed by automatic annotation (unreviewed entries).

Member: gamma-glutamyltransferase (EC 2.3.2.2); glutathione gamma-glutamate hydrolase (EC 3.4.19.13). Genes: ggt (EG028_25995, A0A3N4M9P3)
  an N-terminal (5-L-glutamyl)-[peptide] + an alpha-amino acid = 5-L-glutamyl amino acid + an N-terminal L-alpha-aminoacyl-[peptide] [RHEA:23904]
  an S-substituted glutathione + H2O = an S-substituted L-cysteinylglycine + L-glutamate [RHEA:59468]
  glutathione + H2O = L-cysteinylglycine + L-glutamate [RHEA:28807]
